# Bacterial invasion of epithelial cells - Canis lupus familiaris (dog)
KEGG pathway cfa05100
Organism: Canis lupus familiaris (dog) (Eukaryotes > Animals > Mammals > Carnivora)
The steps and any description are KEGG's general ones. This genome's genes are matched to them by orthology.
Class: Human Diseases > Infectious disease: bacterial

Many pathogenic bacteria can invade phagocytic and non-phagocytic cells and colonize them intracellularly, then become disseminated to other cells. Invasive bacteria induce their own uptake by non-phagocytic host cells (e.g. epithelial cells) using two mechanisms referred to as zipper model and trigger model. Listeria, Staphylococcus, Streptococcus, and Yersinia are examples of bacteria that enter using the zipper model. These bacteria express proteins on their surfaces that interact with cellular receptors, initiating signalling cascades that result in close apposition of the cellular membrane around the entering bacteria. Shigella and Salmonella are the examples of bacteria entering cells using the trigger model. These bacteria use type III secretion systems to inject protein effectors that interact with the actin cytoskeleton.

[Interactions and regulation (reference wiring, genes placed by orthology)]
* Key: -> activation, -| inhibition, => induced expression, =| repressed expression, --- binding, -+- dissociation, ..> indirect effect, -/- lost interaction, ... state change.
* CDH1/489647 [CDH1] -> CTNNB1
* CTNNB1 is linked to CTNNA1/CTNNA2/CTNNA3 and ARHGAP10 (relation type not given)
* ARHGAP10 -> ACTB/ACTG1
* CBL ubiquitinates MET
* MET phosphorylates GAB1
* GAB1 -> PIK3R1 group (PIK3R1, PIK3R2, PIK3R5, PIK3CB, PIK3CG, PIK3CA, PIK3CD, 100856339 [PIK3R1_2_3]); CRK/CRKL
* PIK3R1 group -> CDC42/119866928 [CDC42]
* CDC42/119866928 [CDC42] -> WASL
* WASL -> ACTR2 group (ACTR2, ACTR3, ACTR3B, ARPC5, ARPC5L, ARPC4, ARPC3, ARPC1B, ARPC1A, ARPC2)
* ACTR2 group -> ACTB/ACTG1
* CRK/CRKL -> DOCK1
* DOCK1 -> RAC1
* RAC1 -> WASF1/WASF2
* WASF1/WASF2 -> ACTR2 group
* SRC -> HCLS1/CTTN; PTK2
* HCLS1/CTTN -> DNM3/DNM1/DNM2
* PTK2 -> BCAR1
* BCAR1 phosphorylates PXN
* PXN -> ACTB/ACTG1
* FN1 -> ITGA5/ITGB1
* ITGA5/ITGB1 -> ILK
* ILK phosphorylates PXN
* ARHGEF26 -> RHOG/RHOG2
* RHOG/RHOG2 -> ELMO1/ELMO3
* ELMO1/ELMO3 -> DOCK1
* RHOA -> ACTB/ACTG1
* VCL -> ACTB/ACTG1

[Genes]
* PIK3CB (477085): phosphatidylinositol 4,5-bisphosphate 3-kinase catalytic subunit beta isoform [K00922; EC 2.7.1.153]
* PIK3CG (483266): phosphatidylinositol 4,5-bisphosphate 3-kinase catalytic subunit gamma isoform isoform X2 [K00922; EC 2.7.1.153]
* PIK3CA (488084): phosphatidylinositol 4,5-bisphosphate 3-kinase catalytic subunit alpha isoform [K00922; EC 2.7.1.153]
* PIK3CD (489644): phosphatidylinositol 4,5-bisphosphate 3-kinase catalytic subunit delta isoform isoform X3 [K00922; EC 2.7.1.153]
* DNM3 (490341): dynamin-3 isoform X1 [K01528; EC 3.6.5.5]
* DNM1 (491319): dynamin-1 [K01528; EC 3.6.5.5]
* CTNNB1 (477032): catenin beta-1 [K02105]
* 100856339: phosphatidylinositol 3-kinase regulatory subunit gamma isoform X1 [K02649]
* PIK3R1 (487235): phosphatidylinositol 3-kinase regulatory subunit alpha isoform X1 [K02649]
* PIK3R2 (609956): phosphatidylinositol 3-kinase regulatory subunit beta [K02649]
* PIK3R5 (612805): phosphoinositide 3-kinase regulatory subunit 5 isoform X1 [K02649]
* RAC1 (403955): ras-related C3 botulinum toxin substrate 1 precursor [K04392]
* CDC42 (119863888): cell division control protein 42 homolog isoform X1 [K04393]
* 119866928: cell division control protein 42 homolog [K04393]
* CDC42 (403934): cell division cycle 42 (GTP binding protein, 25kDa) [K04393]
* CRK (100684309): adapter molecule crk isoform X8 [K04438]
* CRKL (608125): crk-like protein isoform X2 [K04438]
* RHOA (403954): transforming protein RhoA [K04513]
* CLTA (100856559): clathrin light chain A isoform X4 [K04644]
* CLTB (489104): clathrin light chain B isoform X1 [K04645]
* CLTCL1 (477568): clathrin heavy chain 2 isoform X1 [K04646]
* CLTC (480578): clathrin heavy chain 1 isoform X1 [K04646]
* CBL (489369): E3 ubiquitin-protein ligase CBL isoform X2 [K04707; EC 2.3.2.27]
* MET (403438): hepatocyte growth factor receptor precursor [K05099; EC 2.7.10.1]
* CDH1 (442858): cadherin-1 precursor [K05689]
* 489647: cadherin-1-like [K05689]
* CTNNA1 (474698): catenin alpha-1 [K05691]
* CTNNA2 (483088): catenin alpha-2 isoform X1 [K05691]
* CTNNA3 (489008): catenin alpha-3 isoform X1 [K05691]
* ACTB (403580): actin, cytoplasmic 1 [K05692]
* ACTG1 (442937): actin, gamma 1 [K05692]
* ACTG1 (475923): actin, cytoplasmic 2 [K05692]
* VCL (479252): vinculin isoform X14 [K05700]
* SRC (485864): proto-oncogene tyrosine-protein kinase Src isoform X1 [K05704; EC 2.7.10.2]
* FN1 (403845): fibronectin [K05717]
* ITGB1 (477956): integrin beta-1 isoform X1 [K05719]
* PTK2 (475108): focal adhesion kinase 1 isoform X14 [K05725; EC 2.7.10.2]
* BCAR1 (479648): breast cancer anti-estrogen resistance protein 1 isoform X9 [K05726]
* WASF2 (487343): WAS protein family, member 2 [K05748]
* WASF1 (475024): WAS protein family, member 1 [K05753]
* ARPC5 (480037): actin related protein 2/3 complex, subunit 5, 16kDa [K05754]
* ARPC5L (612856): actin related protein 2/3 complex, subunit 5-like [K05754]
* ARPC4 (106560075): actin-related protein 2/3 complex subunit 4 [K05755]
* ARPC4 (476540): actin related protein 2/3 complex, subunit 4, 20kDa [K05755]
* ARPC3 (100856747): actin-related protein 2/3 complex subunit 3 isoform X2 [K05756]
* ARPC1B (479744): actin related protein 2/3 complex, subunit 1B, 41kDa [K05757]
* ARPC1A (479745): actin related protein 2/3 complex, subunit 1A, 41kDa [K05757]
* ARPC2 (478907): actin related protein 2/3 complex, subunit 2, 34kDa [K05758]
* PXN (486299): paxillin isoform X2 [K05760]
* HCLS1 (100684969): hematopoietic lineage cell-specific protein isoform X1 [K06106]
* CTTN (610283): src substrate cortactin isoform X1 [K06106]
* ILK (476836): integrin-linked protein kinase isoform X1 [K06272; EC 2.7.11.1]
* CAV1 (403980): caveolin-1 [K06278]
* SHC1 (490439): SHC-transforming protein 1 [K06279]
* ITGA5 (486493): integrin alpha-5 isoform X1 [K06484]
* RHOG (485217): ras homolog family member G [K07863]
* RHOG2 (491949): rho-related GTP-binding protein RhoG-like; K07863 Ras homolog gene family, member G [K07863]
* GAB1 (483808): GRB2-associated-binding protein 1 isoform X5 [K09593]
* ELMO1 (612913): engulfment and cell motility protein 1 [K12366]
* CAV2 (475294): caveolin-2 [K12958]
* CAV3 (484671): caveolin-3 [K12959]
* DOCK1 (486934): dedicator of cytokinesis protein 1 isoform X1 [K13708]
* MAD2L2 (487443): mitotic spindle assembly checkpoint protein MAD2B [K13728]
* ARHGAP10 (482639): rho GTPase-activating protein 10 isoform X1 [K13736]
* SEPTIN1 (489900): septin-1 isoform X1 [K13737]
* CD2AP (474928): CD2-associated protein isoform X1 [K13738]
* ARHGEF26 (611857): rho guanine nucleotide exchange factor 26 isoform X5 [K13744]
* SEPTIN12 (100688231): septin-12 isoform X1 [K16938]
* SEPTIN3 (481227): neuronal-specific septin-3 isoform X4 [K16938]
* SEPTIN9 (483339): septin-9 isoform X1 [K16938]
* SEPTIN8 (474677): septin-8 isoform X5 [K16939]
* SEPTIN11 (478439): septin-11 isoform X9 [K16939]
* SEPTIN6 (612892): septin-6 isoform X1 [K16939]
* 119868838: septin-2 [K16942]
* SEPTIN2 (487886): septin-2 [K16942]
* 610176: LOW QUALITY PROTEIN: septin-2-like [K16942]
* ACTR2 (481396): actin-related protein 2 isoform X2 [K17260]
* SHC2 (611955): SHC-transforming protein 2 isoform X2 [K17447]
* SHC3 (476352): SHC-transforming protein 3 [K17448]
* SHC4 (487546): SHC-transforming protein 4 isoform X2 [K17449]
* ACTR3 (403702): actin-related protein 3 [K18584]
* ACTR3B (475549): actin-related protein 3B isoform X4 [K18584]
* ELMO3 (489763): engulfment and cell motility protein 3 [K19241]
* DNM2 (484949): dynamin-2 isoform X11 [K23484; EC 3.6.5.5]
* WASL (475213): Wiskott-Aldrich syndrome-like [K23612]
